Organism: Trifolium pratense
Source: MapMan bin assignment (PLAZA 5.0)

Genes assigned to this bin (1):
- TPR.G23867

MapMan bin: Protein biosynthesis > aminoacyl-tRNA synthetase activities > phenylalanine-tRNA ligase heterodimer > subunit beta
Identifier: 17.2.16.2
Parent bin: Protein biosynthesis > aminoacyl-tRNA synthetase activities > phenylalanine-tRNA ligase heterodimer
